# Sulfur relay system - Mycolicibacterium frederiksbergense
KEGG pathway mfre04122
Organism: Mycolicibacterium frederiksbergense (Prokaryotes > Bacteria > Actinomycetota > Mycolicibacterium)
Projected from a reference pathway through KEGG orthologs, so not all of it need apply to this organism.
Only part of this genome's gene assignments is listed here.
Class: Genetic Information Processing > Folding, sorting and degradation

Genes:
mnmA (EXE63_04295): tRNA-uridine 2-sulfurtransferase [K00566; EC 2.8.1.13]
EXE63_07840: sulfurtransferase [K01011; EC 2.8.1.1, 2.8.1.2]
EXE63_12410: sulfurtransferase [K01011; EC 2.8.1.1, 2.8.1.2]
thiS (EXE63_11360): sulfur carrier protein [K03154]
moaC (EXE63_20300): cyclic pyranopterin monophosphate synthase [K03637; EC 4.6.1.17]
moaA (EXE63_20325): GTP 3',8-cyclase [K03639; EC 4.1.99.22]
EXE63_23890: M67 family peptidase [K21140; EC 3.13.1.6]
moeZ (EXE63_07245): sulfur-carrier protein adenylyltransferase/sulfurtransferase [K21147; EC 2.7.7.80, 2.7.7.-, 2.8.1.11, 2.8.1.-]
